# Cell wall organisation > hemicellulose > heteromannan > biosynthesis

Organism: Cucumis sativus
Source: MapMan bin assignment (MapMan store resource 536)

Cell wall organisation > hemicellulose > heteromannan > biosynthesis > mannan synthase activities (12):
- csav3_2g032960
- csav3_2g036170
- csav3_2g036180
- csav3_3g011140
- csav3_3g036740
- csav3_4g001030
- csav3_4g001040
- csav3_4g001060
- csav3_6g014660
- csav3_6g040370
- csav3_6g040380
- csav3_7g002200

Cell wall organisation > hemicellulose > heteromannan > biosynthesis > mannan biosynthesis accessory protein (1):
csav3_7g033800

Cell wall organisation > hemicellulose > heteromannan > biosynthesis > galactoglucomannan galactosyltransferase (MUCI10) (1):
- csav3_6g044220

Identifier: 21.2.3.1
Parent bin: Cell wall organisation > hemicellulose > heteromannan
Child terms with annotated genes: Cell wall organisation > hemicellulose > heteromannan > biosynthesis > mannan synthase activities (12); Cell wall organisation > hemicellulose > heteromannan > biosynthesis > mannan biosynthesis accessory protein (1); Cell wall organisation > hemicellulose > heteromannan > biosynthesis > galactoglucomannan galactosyltransferase (MUCI10) (1)
